A KEGG organism pathway
Organism: Corynebacterium atrinae (Prokaryotes > Bacteria > Actinomycetota > Corynebacterium)
Derived from the reference map by orthology, which does not show that the pathway is active here.

Interactions and regulation (reference wiring, genes placed by orthology):
* iscS activates sseA1/sseA2/sseA3.
* CATRI_00825 [moaD] binds moeZ.
* CATRI_00825 [moaD] activates moaE.
* iscS activates moeZ.

Genes:
* iscS (CATRI_05385): Cysteine desulfurase [K04487; EC 2.8.1.7]
* sseA1 (CATRI_02710): Putative thiosulfate sulfurtransferase SseA [K01011; EC 2.8.1.1, 2.8.1.2]
* sseA2 (CATRI_06135): 3-mercaptopyruvate sulfurtransferase [K01011; EC 2.8.1.1, 2.8.1.2]
* sseA3 (CATRI_11940): 3-mercaptopyruvate sulfurtransferase [K01011; EC 2.8.1.1, 2.8.1.2]
* mnmA (CATRI_05410): tRNA-specific 2-thiouridylase MnmA [K00566; EC 2.8.1.13]
* moaE (CATRI_00810): Molybdopterin synthase catalytic subunit [K03635; EC 2.8.1.12]
* moaA (CATRI_05225): Cyclic pyranopterin monophosphate synthase [K03639; EC 4.1.99.22]
* CATRI_00825: ThiS family protein [K03636]
* moeZ (CATRI_08230): putative adenylyltransferase/sulfurtransferase MoeZ [K21147; EC 2.7.7.80, 2.7.7.-, 2.8.1.11, 2.8.1.-]
* moaC2 (CATRI_05215): Cyclic pyranopterin monophosphate synthase accessory protein 2 [K03637; EC 4.6.1.17]
* thiS (CATRI_08220): Sulfur carrier protein ThiS [K03154]

This pathway is Sulfur relay system - Corynebacterium atrinae.
KEGG pathway catr04122
Class: Genetic Information Processing > Folding, sorting and degradation

Ubiquitin and ubiquitin-like proteins (Ubls) are signalling messengers that control many cellular functions, such as cell proliferation, apoptosis, and DNA repair. It is suggested that Ub-protein modification evolved from prokaryotic sulfurtransfer systems. Molybdenum cofactor (Moco) and thiamin are sulfur-containing cofactors whose biosynthesis includes a key sulfur transfer step that uses unique sulfur carrier proteins, MoaD and ThiS. Ubiquitin, MoaD, and ThiS are all structurally related proteins whose C-termini are activated through adenylation by homologous E1-like enzymes. s2T biosynthesis may share similar chemistry with Moco and thiamin synthesis. In Saccharomyces cerevisiae, Urm1 and Uba4 function as part of a ubl protein conjugation system, though they have sequence homology to bacterial sulfur-transfer enzymes and the ability to function in sulfur transfer.
